ergothioneine biosynthesis I (bacteria) in Minicystis rosea
Subsystem of Minicystis-rosea (paromita98/RECONSTRUCTION-OF-GENOME-SCALE-METABOLIC-MODEL), a genome-scale metabolic model of Minicystis rosea. It holds 3 reactions and 2 genes.

- ATP + L-Glutamate + L-Cysteine → H+ + ADP + Phosphate + gamma-Glutamylcysteine in the cytosol. L-Glutamate:L-cysteine gamma-ligase (ADP-forming) (EC 6.3.2.2), encoded by NZ_CP016211_1_3162322_3161237.
- H+ + S-Adenosyl-homocysteine + Hercynine → S-Adenosyl-L-methionine + Nalpha,Nalpha-Dimethyl-L-histidine in the cytosol. S-Adenosyl-L-methionine:Nalpha,Nalpha-dimethyl-L-histidine Nalpha-methyltransferase (EC 2.1.1.44), encoded by NZ_CP016211_1_8884527_8883643.
- 3 S-Adenosyl-L-methionine + L-Histidine ⇌ 3 H+ + 3 S-Adenosyl-homocysteine + Hercynine in the cytosol. S-adenosyl-L-methionine:L-histidine Nalpha-methyltransferase (EC 2.1.1.44), encoded by NZ_CP016211_1_8884527_8883643.